Linoleic acid metabolism - Xiphias gladius (swordfish)
KEGG pathway xgl00591
Organism: Xiphias gladius (swordfish) (Eukaryotes > Animals > Fishes > other Teleostei)
Genes are placed on KEGG's reference pathway by orthology. The organism may not use every step.
Class: Metabolism > Lipid metabolism

Reactions
- Phosphatidylcholine => Linoleate. Phosphatidylcholine + H2O <=> 1-Acyl-sn-glycero-3-phosphocholine + Linoleate (R07064, EC 3.1.1.4). Catalysed by secretory phospholipase A2: pla2g10 (120788187), proca1 (120792208), pla2g12b (120796539), 120800392, pla2g12a (120800851), 120805500, pla2g1b (120805682), pla2g3 (120806050), 120806484; phospholipase B1, membrane-associated: 120788955, 120789338, plb1 (120795094), si:dkey-177p2.18 (120795254); cytosolic phospholipase A2: pla2g4ab (120790859), 120796120; calcium-independent phospholipase A2: pla2g6 (120800845); HRAS-like suppressor 3: 120785829, plaat1l (120797938).
- Linoleate => 9(10)-EpOME. Linoleate + Oxygen + NADPH + H+ <=> 9(10)-EpOME + NADP+ + H2O (R07055, EC 1.14.14.1). Catalysed by cytochrome P450 family 3 subfamily A: 120796826, 120800946, 120800947, 120804233.
- Linoleate => 12(13)-EpOME. Linoleate + Oxygen + NADPH + H+ <=> 12(13)-EpOME + NADP+ + H2O (R07056, EC 1.14.14.1). Catalysed by cytochrome P450 family 3 subfamily A: 120796826, 120800946, 120800947, 120804233.
